# Arginine and proline metabolism - Anaplasma centrale
KEGG pathway acn00330
Organism: Anaplasma centrale (Prokaryotes > Bacteria > Alphaproteobacteria > Anaplasma)
The steps and any description are KEGG's general ones. This genome's genes are matched to them by orthology.
Class: Metabolism > Amino acid metabolism

[Proline degradation, proline => glutamate (module M00970, complete in this genome)]
1) L-Proline => (S)-1-Pyrroline-5-carboxylate. L-Proline + Quinone <=> (S)-1-Pyrroline-5-carboxylate + Hydroquinone (R01253, EC 1.5.5.2). Catalysed by RHH-type transcriptional regulator, proline utilization regulon repressor / proline dehydrogenase / delta 1-pyrroline-5-carboxylate dehydrogenase: putA (ACIS_00730).
2) (S)-1-Pyrroline-5-carboxylate <=> L-Glutamate 5-semialdehyde. L-Glutamate 5-semialdehyde <=> (S)-1-Pyrroline-5-carboxylate + H2O (R03314). Non-enzymatic.
3) L-Glutamate 5-semialdehyde => L-Glutamate. L-Glutamate 5-semialdehyde + NADP+ + H2O <=> L-Glutamate + NADPH + H+ (R13148, EC 1.2.1.88). Catalysed by RHH-type transcriptional regulator, proline utilization regulon repressor / proline dehydrogenase / delta 1-pyrroline-5-carboxylate dehydrogenase: putA.

[Further reactions]
- L-Glutamate 5-semialdehyde => L-Glutamate. L-Glutamate 5-semialdehyde + NAD+ + H2O <=> L-Glutamate + NADH + H+ (R00245, EC 1.2.1.88). Catalysed by RHH-type transcriptional regulator, proline utilization regulon repressor / proline dehydrogenase / delta 1-pyrroline-5-carboxylate dehydrogenase: putA.
- (S)-1-Pyrroline-5-carboxylate => L-Glutamate. (S)-1-Pyrroline-5-carboxylate + NAD+ + 2 H2O <=> L-Glutamate + NADH + H+ (R00707, EC 1.2.1.88). Catalysed by RHH-type transcriptional regulator, proline utilization regulon repressor / proline dehydrogenase / delta 1-pyrroline-5-carboxylate dehydrogenase: putA.
- L-4-Hydroxyglutamate semialdehyde => L-erythro-4-Hydroxyglutamate. L-erythro-4-Hydroxyglutamate + NADH + H+ <=> L-4-Hydroxyglutamate semialdehyde + NAD+ + H2O (R05051, EC 1.2.1.88). Catalysed by RHH-type transcriptional regulator, proline utilization regulon repressor / proline dehydrogenase / delta 1-pyrroline-5-carboxylate dehydrogenase: putA.
- L-erythro-4-Hydroxyglutamate => (4R)-4-Hydroxy-2-oxoglutarate. L-erythro-4-Hydroxyglutamate + 2-Oxoglutarate <=> (4R)-4-Hydroxy-2-oxoglutarate + L-Glutamate (R05052, EC 2.6.1.1). Catalysed by aspartate aminotransferase: aspC (ACIS_00791).
- L-1-Pyrroline-3-hydroxy-5-carboxylate => L-erythro-4-Hydroxyglutamate. L-1-Pyrroline-3-hydroxy-5-carboxylate + NAD+ + 2 H2O <=> L-erythro-4-Hydroxyglutamate + NADH + H+ (R04444, EC 1.2.1.88). Catalysed by RHH-type transcriptional regulator, proline utilization regulon repressor / proline dehydrogenase / delta 1-pyrroline-5-carboxylate dehydrogenase: putA.
- L-1-Pyrroline-3-hydroxy-5-carboxylate => L-erythro-4-Hydroxyglutamate. L-1-Pyrroline-3-hydroxy-5-carboxylate + NADP+ + 2 H2O <=> L-erythro-4-Hydroxyglutamate + NADPH + H+ (R04445, EC 1.2.1.88). Catalysed by RHH-type transcriptional regulator, proline utilization regulon repressor / proline dehydrogenase / delta 1-pyrroline-5-carboxylate dehydrogenase: putA.

[Modules complete in this genome]
- Proline degradation, proline => glutamate (M00970)
